Phototransduction - fly - Cebus imitator (Panamanian white-faced capuchin)
KEGG pathway cimi04745
Organism: Cebus imitator (Panamanian white-faced capuchin) (Eukaryotes > Animals > Mammals > Primates)
Genes are placed on KEGG's reference pathway by orthology. The organism may not use every step.
Class: Organismal Systems > Sensory system

Interactions and regulation (reference wiring, genes placed by orthology)
Key: -> activation, -| inhibition, => induced expression, =| repressed expression, --- binding, -+- dissociation, ..> indirect effect, -/- lost interaction, ... state change.
CALM3 group (CALM3, CALM2, CALML5, CALML3, CALML4, CALML6) --- MYO3A/MYO3B
MYO3A/MYO3B --- ACTG1 group (ACTG1, ACTB, 108290515 [ACTB_G1], 108314985 [ACTB_G1])
GNAQ/GNG13 -> PLCB1 group (PLCB1, PLCB4, PLCB2, PLCB3)
PLCB1 group -> Diacylglycerol; D-myo-Inositol 1,4,5-trisphosphate
Diacylglycerol -> PRKCA
PRKCA -> TRPC4 (phosphorylation)
D-myo-Inositol 1,4,5-trisphosphate -> ITPR1
Arachidonate -> TRPC4
Calcium cation -> PRKCA
Calcium cation --- CALM3 group
Calcium cation ..> TRPC4

Genes
GRK3 (108282277): beta-adrenergic receptor kinase 2 isoform X1 [K00910; EC 2.7.11.15]
GRK2 (108310356): beta-adrenergic receptor kinase 1 [K00910; EC 2.7.11.15]
CALM3 (108283821): calmodulin-3 [K02183]
CALM2 (108292098): calmodulin-2 isoform X1 [K02183]
CALML5 (108292329): calmodulin-like protein 5 [K02183]
CALML3 (108292331): calmodulin-like protein 3 [K02183]
CALML4 (108292617): LOW QUALITY PROTEIN: calmodulin-like protein 4 [K02183]
CALML6 (108314009): calmodulin-like protein 6 [K02183]
PRKCA (108281637): protein kinase C alpha type [K02677; EC 2.7.11.13]
CAMK2D (108290441): calcium/calmodulin-dependent protein kinase type II subunit delta isoform X1 [K04515; EC 2.7.11.17]
CAMK2B (108293811): calcium/calmodulin-dependent protein kinase type II subunit beta isoform X1 [K04515; EC 2.7.11.17]
CAMK2A (108306397): calcium/calmodulin-dependent protein kinase type II subunit alpha isoform X1 [K04515; EC 2.7.11.17]
108313439: calcium/calmodulin-dependent protein kinase type II subunit delta-like [K04515; EC 2.7.11.17]
108318509: calcium/calmodulin-dependent protein kinase type II subunit gamma isoform X1 [K04515; EC 2.7.11.17]
GNG13 (108290889): guanine nucleotide-binding protein G(I)/G(S)/G(O) subunit gamma-13 [K04547]
GNAQ (108314366): guanine nucleotide-binding protein G(q) subunit alpha [K04634]
ITPR1 (108292033): inositol 1,4,5-trisphosphate receptor type 1 isoform X1 [K04958]
TRPC4 (108310837): transient receptor potential cation channel subfamily C member 4 [K04967]
108290515: actin, muscle [K05692]
ACTG1 (108301684): actin, cytoplasmic 2 [K05692]
ACTB (108308136): actin, cytoplasmic 1 [K05692]
108314985: actin, cytoplasmic 1-like [K05692]
PLCB1 (108300913): 1-phosphatidylinositol 4,5-bisphosphate phosphodiesterase beta-1 isoform X1 [K05858; EC 3.1.4.11]
PLCB4 (108300966): 1-phosphatidylinositol 4,5-bisphosphate phosphodiesterase beta-4 isoform X2 [K05858; EC 3.1.4.11]
PLCB2 (108306142): 1-phosphatidylinositol 4,5-bisphosphate phosphodiesterase beta-2 isoform X1 [K05858; EC 3.1.4.11]
PLCB3 (108310295): 1-phosphatidylinositol 4,5-bisphosphate phosphodiesterase beta-3 isoform X1 [K05858; EC 3.1.4.11]
MYO3A (108309275): myosin-IIIa isoform X1 [K08834; EC 2.7.11.1]
MYO3B (108310937): myosin-IIIb [K08834; EC 2.7.11.1]
DAGLA (108286227): diacylglycerol lipase-alpha isoform X1 [K13806; EC 3.1.1.116]
DAGLB (108308115): diacylglycerol lipase-beta isoform X1 [K13806; EC 3.1.1.116]
PPEF2 (108293440): serine/threonine-protein phosphatase with EF-hands 2 [K13807; EC 3.1.3.16]
PPEF1 (108312631): serine/threonine-protein phosphatase with EF-hands 1 [K13807; EC 3.1.3.16]
